Pathway: beta-Alanine metabolism - Actomonas lomoniglobus
KEGG pathway slom00410
Organism: Actomonas lomoniglobus (Prokaryotes > Bacteria > Verrucomicrobiota > Actomonas)
The steps and any description are KEGG's general ones. This genome's genes are matched to them by orthology.
Class: Metabolism > Metabolism of other amino acids

## Reactions
  beta-Alanine => Pantothenate. ATP + (R)-Pantoate + beta-Alanine <=> AMP + Diphosphate + Pantothenate (R02473, EC 6.3.2.1). Catalysed by pantoate--beta-alanine ligase: panC (PXH66_17525).
  L-Aspartate => beta-Alanine. L-Aspartate <=> beta-Alanine + CO2 (R00489, EC 4.1.1.11). Catalysed by aspartate 1-decarboxylase: PXH66_09290.
  3-Ureidopropionate <=> beta-Alanine. 3-Ureidopropionate + H2O <=> beta-Alanine + CO2 + Ammonia (R00905, EC 3.5.1.6). Catalysed by beta-ureidopropionase / N-carbamoyl-L-amino-acid hydrolase: PXH66_04840.
  3-Aminopropanal => beta-Alanine. 3-Aminopropanal + NAD+ + H2O <=> beta-Alanine + NADH + H+ (R00904, EC 1.2.1.3). Catalysed by aldehyde dehydrogenase (NAD+): PXH66_20170.
  4-Aminobutyraldehyde => 4-Aminobutanoate. 4-Aminobutyraldehyde + NAD+ + H2O <=> 4-Aminobutanoate + NADH + H+ (R02549, EC 1.2.1.3). Catalysed by aldehyde dehydrogenase (NAD+): PXH66_20170.
